TRNA-queuosine biosynthesis in Thermosyntropha lipolytica DSM 11003

Class: tRNA modification. Proteins placed by automatic annotation (unreviewed entries).

Member: tRNA-guanosine(34) preQ1 transglycosylase (EC 2.4.2.29). Genes: tgt (SAMN02745221_01408, A0A1M5P9I6)
  7-aminomethyl-7-carbaguanine + guanosine(34) in tRNA = 7-aminomethyl-7-carbaguanosine(34) in tRNA + guanine [RHEA:24104]
Member: S-adenosylmethionine:tRNA ribosyltransferase-isomerase (EC 2.4.99.17). Genes: queA (SAMN02745221_01409, A0A1M5P9J8)
  7-aminomethyl-7-carbaguanosine(34) in tRNA + S-adenosyl-L-methionine = epoxyqueuosine(34) in tRNA + adenine + L-methionine + 2 H(+) [RHEA:32155]
Member: epoxyqueuosine reductase (EC 1.17.99.6). Genes: queH (SAMN02745221_01411, A0A1M5P9K1)
  epoxyqueuosine(34) in tRNA + AH2 = queuosine(34) in tRNA + A + H2O [RHEA:32159]
